One subsystem of EMBL GEMs Kordia zhangzhouensis MCCC 1A00726, a genome-scale metabolic model of Kordia zhangzhouensis MCCC 1A00726: 42 reactions and 23 genes.
The model file names no subsystems; reactions are grouped by the subsystem or pathway that their identifiers have in BiGG, VMH, KEGG or MetaCyc, so a group may be only a fragment of its pathway.

1. Acetyl-CoA C-acyltransferase (decanoyl-CoA) (r), EC 2.3.1.9
   3-Oxododecanoyl-CoA + CoA => Acetyl-CoA + Decanoyl-CoA (n-C10:0CoA)  (cytosol)
   Genes: WP_046744326.1

2. Acetyl-CoA C-acetyltransferase, EC 2.3.1.9
   2 Acetyl-CoA <=> Acetoacetyl-CoA + CoA  (cytosol)
   Genes: WP_046744326.1 or WP_046745832.1 or WP_046746262.1

3. 3-hydroxyacyl-CoA dehydrogenase (acetoacetyl-CoA), EC 1.1.1.35
   Acetoacetyl-CoA + H+ + NADH <=> (S)-3-Hydroxybutanoyl-CoA + NAD+  (cytosol)
   Genes: WP_046745471.1

4. 3-hydroxyacyl-CoA dehydratase (3-hydroxybutanoyl-CoA), EC 4.2.1.55
   (S)-3-Hydroxybutanoyl-CoA <=> Crotonoyl-CoA + H2O  (cytosol)
   Genes: WP_046744595.1 or WP_046745706.1

5. Acyl-CoA dehydrogenase (butanoyl-CoA), EC 1.3.99.3
   Butanoyl-CoA + FAD <=> Crotonoyl-CoA + FADH2  (cytosol)
   Genes: WP_046743548.1 or WP_046745197.1

6. Acetyl-CoA C-acyltransferase (butanoyl-CoA) (r), EC 2.3.1.9
   Acetyl-CoA + Butanoyl-CoA <=> 3-Oxohexanoyl-CoA + CoA  (cytosol)
   Genes: WP_046744326.1

7. 3-hydroxyacyl-CoA dehydrogenase (3-oxohexanoyl-CoA), EC 1.1.1.35
   3-Oxohexanoyl-CoA + H+ + NADH <=> (S)-3-Hydroxyhexanoyl-CoA + NAD+  (cytosol)
   Genes: WP_046744328.1 or WP_046745471.1

8. 3-hydroxyacyl-CoA dehydratase (3-hydroxyhexanoyl-CoA), EC 4.2.1.74
   (S)-3-Hydroxyhexanoyl-CoA <=> H2O + Trans-Hex-2-enoyl-CoA  (cytosol)
   Genes: WP_046744595.1 or WP_046745706.1

9. Acyl-CoA dehydrogenase (hexanoyl-CoA), EC 1.3.99.3
   FAD + Hexanoyl-CoA (n-C6:0CoA) <=> FADH2 + Trans-Hex-2-enoyl-CoA  (cytosol)
   Genes: WP_046743548.1 or WP_046745197.1

10. Acetyl-CoA C-acyltransferase (hexanoyl-CoA) (r), EC 2.3.1.9
   Acetyl-CoA + Hexanoyl-CoA (n-C6:0CoA) <=> 3-Oxooctanoyl-CoA + CoA  (cytosol)
   Genes: WP_046744326.1

11. 3-hydroxyacyl-CoA dehydrogenase (3-oxooctanoyl-CoA), EC 1.1.1.35
   3-Oxooctanoyl-CoA + H+ + NADH <=> (S)-3-Hydroxyoctanoyl-CoA + NAD+  (cytosol)
   Genes: WP_046744328.1 or WP_046745471.1

12. 3-hydroxyacyl-CoA dehydratase (3-hydroxyoctanoyl-CoA), EC 4.2.1.74
   (S)-3-Hydroxyoctanoyl-CoA <=> H2O + Trans-Oct-2-enoyl-CoA  (cytosol)
   Genes: WP_046744595.1 or WP_046745706.1

13. Acyl-CoA dehydrogenase (octanoyl-CoA), EC 1.3.99.3
   FAD + Octanoyl-CoA (n-C8:0CoA) <=> FADH2 + Trans-Oct-2-enoyl-CoA  (cytosol)
   Genes: WP_046745197.1

14. Acetyl-CoA C-acyltransferase (octanoyl-CoA) (r), EC 2.3.1.9
   Acetyl-CoA + Octanoyl-CoA (n-C8:0CoA) <=> 3-Oxodecanoyl-CoA + CoA  (cytosol)
   Genes: WP_046744326.1

15. 3-hydroxyacyl-CoA dehydrogenase (3-oxodecanoyl-CoA), EC 1.1.1.35
   3-Oxodecanoyl-CoA + H+ + NADH <=> (S)-3-Hydroxydecanoyl-CoA + NAD+  (cytosol)
   Genes: WP_046744328.1 or WP_046745471.1

16. 3-hydroxyacyl-CoA dehydratase (3-hydroxydecanoyl-CoA), EC 4.2.1.74
   (S)-3-Hydroxydecanoyl-CoA <=> Trans-Dec-2-enoyl-CoA + H2O  (cytosol)
   Genes: WP_046744595.1 or WP_046745706.1

17. Acyl-CoA dehydrogenase (decanoyl-CoA), EC 1.3.99.3
   Decanoyl-CoA (n-C10:0CoA) + FAD <=> Trans-Dec-2-enoyl-CoA + FADH2  (cytosol)
   Genes: WP_046745197.1

18. Acetyl-CoA C-acyltransferase (dodecanoyl-CoA) (r), EC 2.3.1.9
   Acetyl-CoA + Dodecanoyl-CoA (n-C12:0CoA) <=> 3-Oxotetradecanoyl-CoA + CoA  (cytosol)
   Genes: WP_046744326.1

19. 3-hydroxyacyl-CoA dehydrogenase (3-oxotetradecanoyl-CoA), EC 1.1.1.35
   3-Oxotetradecanoyl-CoA + H+ + NADH <=> (S)-3-Hydroxytetradecanoyl-CoA + NAD+  (cytosol)
   Genes: WP_046744328.1 or WP_046745471.1

20. 3-hydroxyacyl-CoA dehydratase (3-hydroxytetradecanoyl-CoA), EC 4.2.1.74
   (S)-3-Hydroxytetradecanoyl-CoA <=> H2O + Trans-Tetradec-2-enoyl-CoA  (cytosol)
   Genes: WP_046744595.1 or WP_046745706.1

21. Acyl-CoA dehydrogenase (tetradecanoyl-CoA), EC 1.3.99.3
   FAD + Tetradecanoyl-CoA (n-C14:0CoA) <=> FADH2 + Trans-Tetradec-2-enoyl-CoA  (cytosol)
   Genes: WP_046745197.1

22. 3-cis-2-trans-enoyl-CoA isomerase, EC 5.3.3.8
   Tetradecenoyl-CoA (n-C14:1CoA) <=> Trans-Tetradec-2-enoyl-CoA  (cytosol)
   Genes: WP_046744595.1 or WP_046745706.1

23. Acetyl-CoA C-acyltransferase (tetradecanoyl-CoA) (r), EC 2.3.1.9
   Acetyl-CoA + Tetradecanoyl-CoA (n-C14:0CoA) <=> 3-Oxohexadecanoyl-CoA + CoA  (cytosol)
   Genes: WP_046744326.1

24. 3-hydroxyacyl-CoA dehydrogenase (3-oxohexadecanoyl-CoA), EC 1.1.1.35
   3-Oxohexadecanoyl-CoA + H+ + NADH <=> (S)-3-Hydroxyhexadecanoyl-CoA + NAD+  (cytosol)
   Genes: WP_046744328.1 or WP_046745471.1

25. 3-hydroxyacyl-CoA dehydratase (3-hydroxyhexadecanoyl-CoA), EC 4.2.1.74
   (S)-3-Hydroxyhexadecanoyl-CoA <=> H2O + Trans-Hexadec-2-enoyl-CoA  (cytosol)
   Genes: WP_046744595.1 or WP_046745706.1

26. Acyl-CoA dehydrogenase (hexadecanoyl-CoA), EC 1.3.99.3
   FAD + Palmitoyl-CoA (n-C16:0CoA) <=> FADH2 + Trans-Hexadec-2-enoyl-CoA  (cytosol)
   Genes: WP_046745197.1

27. 3-cis-2-trans-enoyl-CoA isomerase, EC 5.3.3.8
   Hexadecenoyl-CoA (n-C16:1CoA) <=> Trans-Hexadec-2-enoyl-CoA  (cytosol)
   Genes: WP_046744595.1 or WP_046745706.1

28. Acetyl-CoA acyltransferase (hexadecanoyl-CoA), (r)
   3-Oxooctadecanoyl-CoA + CoA <=> Acetyl-CoA + Palmitoyl-CoA (n-C16:0CoA)  (cytosol)

29. Acetyl-CoA carboxylase, EC 6.4.1.2
   Acetyl-CoA + ATP + Bicarbonate => ADP + H+ + Malonyl-CoA + Phosphate  (cytosol)
   Genes: WP_046743407.1 and WP_046743408.1 and WP_046743676.1 and WP_046744543.1

30. Malonyl-CoA-ACP transacylase, EC 2.3.1.86
   Acyl carrier protein + Malonyl-CoA <=> CoA + Malonyl-[acyl-carrier protein]  (cytosol)
   Genes: WP_046743808.1 or WP_046744436.1 or (WP_002988156.1 and WP_046743808.1)

31. Beta-ketoacyl-ACP synthase, EC 2.3.1.86
   Acetyl-ACP + H+ + Malonyl-[acyl-carrier protein] => Acyl carrier protein + Acetoacetyl-ACP + CO2  (cytosol)
   Genes: WP_046743351.1 or WP_046743409.1 or WP_046744435.1 or (WP_046743351.1 and WP_046745163.1)

32. Acetyl-CoA ACP transacylase, EC 2.3.1.86
   Acyl carrier protein + Acetyl-CoA <=> Acetyl-ACP + CoA  (cytosol)
   Genes: WP_046743351.1 or WP_046743409.1 or WP_046744435.1 or WP_046745163.1 or WP_046745865.1 or (WP_002988156.1 and WP_046745865.1)

33. Beta-ketoacyl-ACP synthase (2), EC 2.3.1.180
   Acetyl-CoA + H+ + Malonyl-[acyl-carrier protein] => Acetoacetyl-ACP + CO2 + CoA  (cytosol)
   Genes: WP_046743351.1 or WP_046743409.1 or WP_046745865.1 or (WP_046743351.1 and WP_046745163.1)

34. 3-hydroxy-myristoyl-ACP synthesis
   Dodecanoyl-ACP (n-C12:0ACP) + 2 H+ + Malonyl-[acyl-carrier protein] + NADPH => (R)-3-Hydroxytetradecanoyl-[acyl-carrier protein] + Acyl carrier protein + CO2 + NADP+  (cytosol)
   Genes: (WP_046743351.1 and WP_046745558.1) or (WP_046743351.1 and WP_046744563.1 and WP_046745163.1) or (WP_046743351.1 and WP_046745163.1 and WP_046745558.1)

35. Malonyl-ACP decarboxylase, EC 4.1.1.87
   H+ + Malonyl-[acyl-carrier protein] => Acetyl-ACP + CO2  (cytosol)
   Genes: WP_046743351.1 or WP_046743409.1

36. Acyl-CoA dehydrogenase (dodecanoyl-CoA), EC 1.3.99.3
   Dodecanoyl-CoA (n-C12:0CoA) + FAD => Trans-Dodec-2-enoyl-CoA + FADH2  (cytosol)
   Genes: WP_046745197.1

37. 3-hydroxyacyl-CoA dehydratase (3-hydroxydodecanoyl-CoA), EC 4.2.1.74
   (S)-3-Hydroxydodecanoyl-CoA <=> Trans-Dodec-2-enoyl-CoA + H2O  (cytosol)
   Genes: WP_046744595.1 or WP_046745706.1

38. Acyl-CoA dehydrogenase (octadecanoyl-CoA)
   FAD + Stearoyl-CoA (n-C18:0CoA) <=> FADH2 + Trans-Octadec-2-enoyl-CoA  (cytosol)
   Genes: WP_046745197.1

39. 3-cis-2-trans-enoyl-CoA isomerase, EC 5.3.3.8
   Octadecenoyl-CoA (n-C18:1CoA) <=> Trans-Octadec-2-enoyl-CoA  (cytosol)
   Genes: WP_046744595.1 or WP_046745706.1

40. 3-hydroxyacyl-CoA dehydratase (3-hydroxyoctadecanoyl-CoA), EC 4.2.1.134
   (S)-3-Hydroxyoctadecanoyl-CoA <=> H2O + Trans-Octadec-2-enoyl-CoA  (cytosol)
   Genes: WP_046744595.1 or WP_046745706.1

41. 3-hydroxyacyl-CoA dehydrogenase (3-oxododecanoyl-CoA), EC 1.1.1.35
   3-Oxododecanoyl-CoA + H+ + NADH <=> (S)-3-Hydroxydodecanoyl-CoA + NAD+  (cytosol)
   Genes: WP_046744328.1 or WP_046745471.1

42. 3-hydroxyacyl-CoA dehydrogenase (3-oxooctadecanoyl-CoA), peroxisomal, EC 1.1.1.35
   3-Oxooctadecanoyl-CoA + H+ + NADH <=> (S)-3-Hydroxyoctadecanoyl-CoA + NAD+  (cytosol)
   Genes: WP_046745471.1

Genes: WP_046744326.1, WP_046745832.1, WP_046746262.1, WP_046743407.1, WP_046743408.1, WP_046743676.1, WP_046744543.1, WP_046743548.1, WP_046745197.1, WP_046743351.1, WP_046743409.1, WP_046744435.1, WP_046745163.1, WP_046745865.1, WP_002988156.1, WP_046744595.1, WP_046745706.1, WP_046745471.1, WP_046744328.1, WP_046745558.1, WP_046744563.1, WP_046743808.1, WP_046744436.1

Subsystem: Membrane Lipid Metabolism